# Nucleotide excision repair - Roseobacter algicola (ex Choi et al. 2025) (nom. illeg.)
KEGG pathway ralg03420
Organism: Roseobacter algicola (ex Choi et al. 2025) (nom. illeg.) (Prokaryotes > Bacteria > Alphaproteobacteria > Roseobacter)
The steps and any description are KEGG's general ones. This genome's genes are matched to them by orthology.
Only part of this genome's gene assignments is listed here.
Class: Genetic Information Processing > Replication and repair

Nucleotide excision repair (NER) is a mechanism to recognize and repair bulky DNA damage caused by compounds, environmental carcinogens, and exposure to UV-light. In humans hereditary defects in the NER pathway are linked to at least three diseases: xeroderma pigmentosum (XP), Cockayne syndrome (CS), and trichothiodystrophy (TTD). The repair of damaged DNA involves at least 30 polypeptides within two different sub-pathways of NER known as transcription-coupled repair (TCR-NER) and global genome repair (GGR-NER). TCR refers to the expedited repair of lesions located in the actively transcribed strand of genes by RNA polymerase II (RNAP II). In GGR-NER the first step of damage recognition involves XPC-hHR23B complex together with XPE complex (in prokaryotes, uvrAB complex). The following steps of GGR-NER and TCR-NER are similar.

Genes
* polA (AB4K19_016360): DNA polymerase I [K02335; EC 2.7.7.7]
* uvrB (AB4K19_019475): excinuclease ABC subunit B [K03702]
